MapMan bin: Protein homeostasis > ubiquitin-proteasome system > ubiquitin-fold protein conjugation > Cullin-based ubiquitylation complexes > CUL4-DDB1 E3 ubiquitin ligase complexes > substrate adaptor activities
Species: Beta vulgaris
Database: MapMan bin assignment (PLAZA 5.0)
Identifier: 19.2.2.8.3.4
Parent bin: Protein homeostasis > ubiquitin-proteasome system > ubiquitin-fold protein conjugation > Cullin-based ubiquitylation complexes > CUL4-DDB1 E3 ubiquitin ligase complexes
Child terms with annotated genes: Protein homeostasis > ubiquitin-proteasome system > ubiquitin-fold protein conjugation > Cullin-based ubiquitylation complexes > CUL4-DDB1 E3 ubiquitin ligase complexes > substrate adaptor activities > substrate adaptor (OZS3) (1); Protein homeostasis > ubiquitin-proteasome system > ubiquitin-fold protein conjugation > Cullin-based ubiquitylation complexes > CUL4-DDB1 E3 ubiquitin ligase complexes > substrate adaptor activities > substrate adaptor (ABD1) (2); Protein homeostasis > ubiquitin-proteasome system > ubiquitin-fold protein conjugation > Cullin-based ubiquitylation complexes > CUL4-DDB1 E3 ubiquitin ligase complexes > substrate adaptor activities > substrate adaptor (ASG2) (1); Protein homeostasis > ubiquitin-proteasome system > ubiquitin-fold protein conjugation > Cullin-based ubiquitylation complexes > CUL4-DDB1 E3 ubiquitin ligase complexes > substrate adaptor activities > COP1-SPA substrate adaptor subcomplex (4)

Protein homeostasis > ubiquitin-proteasome system > ubiquitin-fold protein conjugation > Cullin-based ubiquitylation complexes > CUL4-DDB1 E3 ubiquitin ligase complexes > substrate adaptor activities > substrate adaptor (OZS3) (1):
EL10Ac7g17706

Protein homeostasis > ubiquitin-proteasome system > ubiquitin-fold protein conjugation > Cullin-based ubiquitylation complexes > CUL4-DDB1 E3 ubiquitin ligase complexes > substrate adaptor activities > substrate adaptor (ABD1) (2):
EL10Ac9g21330, EL10Ac9g22406

Protein homeostasis > ubiquitin-proteasome system > ubiquitin-fold protein conjugation > Cullin-based ubiquitylation complexes > CUL4-DDB1 E3 ubiquitin ligase complexes > substrate adaptor activities > substrate adaptor (ASG2) (1):
EL10Ac1g01103

Protein homeostasis > ubiquitin-proteasome system > ubiquitin-fold protein conjugation > Cullin-based ubiquitylation complexes > CUL4-DDB1 E3 ubiquitin ligase complexes > substrate adaptor activities > COP1-SPA substrate adaptor subcomplex (4):
EL10Ac1g00310 EL10Ac5g12880 EL10Ac8g20146 EL10Ac9g22825
